Heme A biosynthesis in Bartonella callosciuri

Class: Porphyrin-containing compound metabolism. Proteins placed by automatic annotation (unreviewed entries).

Sub-pathway: heme A from heme O
Step 1 of 1: heme a synthase (EC 1.17.99.9). Genes: ctaA (HNQ69_000114, A0A840NMB1)
  Fe(II)-heme o + 2 A + H2O = Fe(II)-heme a + 2 AH2 [RHEA:63388]
